Tricarboxylic acid cycle in Rheinheimera mesophila

Class: Carbohydrate metabolism. Proteins placed by automatic annotation (unreviewed entries).

Sub-pathway: isocitrate from oxaloacetate
Step 1 of 2: citrate synthase (unknown stereospecificity) (EC 2.3.3.16); citrate (Si)-synthase (EC 2.3.3.1). Genes: gltA (EIK76_02180, A0A3P3QPI1)
  oxaloacetate + acetyl-CoA + H2O = citrate + CoA + H(+) [RHEA:16845]
Step 1 of 2: citrate synthase (unknown stereospecificity) (EC 2.3.3.16); citrate (Si)-synthase (EC 2.3.3.1); 2-methylcitrate synthase (EC 2.3.3.5). Genes: EIK76_17105 (A0A3P3QBK9)
  oxaloacetate + acetyl-CoA + H2O = citrate + CoA + H(+) [RHEA:16845]
  propanoyl-CoA + oxaloacetate + H2O = (2S,3S)-2-methylcitrate + CoA + H(+) [RHEA:23780]
Step 2 of 2: aconitate hydratase (EC 4.2.1.3); 2-methylisocitrate dehydratase (EC 4.2.1.99). Genes: acnB (EIK76_10325, A0A3P3QJA9)
  citrate = D-threo-isocitrate [RHEA:10336]
  (2S,3R)-3-hydroxybutane-1,2,3-tricarboxylate = 2-methyl-cis-aconitate + H2O [RHEA:17941]

Sub-pathway: succinate from succinyl-CoA (ligase route)
Step 1 of 1: succinate--CoA ligase (ADP-forming) (EC 6.2.1.5); succinate--CoA ligase (GDP-forming) (EC 6.2.1.4). Genes: sucD (EIK76_02140, A0A3P3QNV3), sucC (EIK76_02145, A0A3P3QQA5)
  succinate + ATP + CoA = succinyl-CoA + ADP + phosphate [RHEA:17661]
  GTP + succinate + CoA = succinyl-CoA + GDP + phosphate [RHEA:22120]

Sub-pathway: fumarate from succinate (eukaryal route)
Step 1 of 1: succinate dehydrogenase (EC 1.3.5.1). Genes: EIK76_02165 (A0A3P3QNV2)
  a quinone + succinate = fumarate + a quinol [RHEA:40523]

Sub-pathway: (S)-malate from fumarate
Step 1 of 1: fumarate hydratase (EC 4.2.1.2). Genes: fumC (EIK76_06965, A0A3P3QRE6)
  (S)-malate = fumarate + H2O [RHEA:12460]

Not placed at a step:
Other members. Genes: sdhD (EIK76_02170, A0A3P3QRJ8)
